Ubiquinone biosynthesis in Alteromonas portus

Class: Cofactor biosynthesis. Proteins placed by automatic annotation (unreviewed entries).

Member: chorismate lyase (EC 4.1.3.40). Genes: ubiC (E5672_16605, A0A4U0ZE50)
  chorismate = 4-hydroxybenzoate + pyruvate [RHEA:16505]
Member: 4-hydroxybenzoate polyprenyltransferase (EC 2.5.1.39). Genes: ubiA (E5672_16600, A0A4U0ZBV2)
  all-trans-octaprenyl diphosphate + 4-hydroxybenzoate = 4-hydroxy-3-(all-trans-octaprenyl)benzoate + diphosphate [RHEA:27782]
Member: 2-methoxy-6-polyprenyl-1,4-benzoquinol methylase (EC 2.1.1.201); demethylmenaquinone methyltransferase (EC 2.1.1.163). Genes: ubiE (E5672_17340, A0A4U0ZAB5)
  a 2-methoxy-6-(all-trans-polyprenyl)benzene-1,4-diol + S-adenosyl-L-methionine = a 5-methoxy-2-methyl-3-(all-trans-polyprenyl)benzene-1,4-diol + S-adenosyl-L-homocysteine + H(+) [RHEA:28286]
  a 2-demethylmenaquinol + S-adenosyl-L-methionine = a menaquinol + S-adenosyl-L-homocysteine + H(+) [RHEA:42640]
Member: 4-hydroxy-3-polyprenylbenzoate decarboxylase (EC 4.1.1.98). Genes: ubiD (E5672_17270, A0A4U0ZHX5)
  a 4-hydroxy-3-(all-trans-polyprenyl)benzoate + H(+) = a 2-(all-trans-polyprenyl)phenol + CO2 [RHEA:41680]
Member: 3-demethylubiquinol 3-O-methyltransferase (EC 2.1.1.64); 2-polyprenyl-6-hydroxyphenol methylase (EC 2.1.1.222). Genes: ubiG (E5672_13430, A0A4U0ZE34), ubiG (E5672_07830, A0A4U0ZGC1)
  a 3-demethylubiquinol + S-adenosyl-L-methionine = a ubiquinol + S-adenosyl-L-homocysteine + H(+) [RHEA:44380]
  a 3-(all-trans-polyprenyl)benzene-1,2-diol + S-adenosyl-L-methionine = a 2-methoxy-6-(all-trans-polyprenyl)phenol + S-adenosyl-L-homocysteine + H(+) [RHEA:31411]
Other members. Genes: ubiK (E5672_16585, A0A4U0Z894), E5672_09920 (A0A4U0ZBZ6), ubiJ (E5672_17335, A0A4U0ZE98), ubiB (E5672_17330, A0A4U0ZHQ6), E5672_09925 (A0A4U0ZJW2), ubiF (E5672_04415, A0A4U0ZK57)
